Organism: Schizosaccharomyces pombe

Inferred computationally, by protein orthology, from the curated human pathway; names of forms and residue numbers follow that pathway's proteins.

Steps:

Step 1: DAG stimulates protein kinase C-delta
Equation: PKC-delta/epsilon [cytosol] + 3 ATP [cytosol] -> Phospho-PKC-delta/epsilon [plasma membrane] + 3 ADP [cytosol]
Enzyme or catalyst: PKC-delta/epsilon [cytosol], diacylglycerol-dependent, calcium-independent serine/threonine kinase activity (EC 2.7.11.13)
Activated by: DAG [plasma membrane]
Where:
  PKC-delta/epsilon = any of Homologues of PRKCD, Homologues of PRKCE
  Homologues of PRKCD = any of PRKCD (pck1), PRKCD (pck2)
  Homologues of PRKCE = any of PRKCE (pck1), PRKCE (pck2)
  Phospho-PKC-delta/epsilon = any of Homologues of p-T507,S645,S664-PRKCD(1-676), Homologues of p-T566,T710,S729-PRKCE
  Homologues of p-T507,S645,S664-PRKCD(1-676) = any of p-T507,S645,S664-PRKCD(1-676) (pck1), p-T507,S645,S664-PRKCD(1-676) (pck2)
  p-T507,S645,S664-PRKCD(1-676) (pck1): with O-phospho-L-threonine at 507, O-phospho-L-serine at 645, O-phospho-L-serine at 664
  p-T507,S645,S664-PRKCD(1-676) (pck2): with O-phospho-L-threonine at 507, O-phospho-L-serine at 645, O-phospho-L-serine at 664
  Homologues of p-T566,T710,S729-PRKCE = any of p-T566,T710,S729-PRKCE (pck1), p-T566,T710,S729-PRKCE (pck2)
  p-T566,T710,S729-PRKCE (pck1): with O-phospho-L-threonine at 566, O-phospho-L-threonine at 710, O-phospho-L-serine at 729
  p-T566,T710,S729-PRKCE (pck2): with O-phospho-L-threonine at 566, O-phospho-L-threonine at 710, O-phospho-L-serine at 729
  DAG = 1,2-diacyl-sn-glycerol
References, PMID: 11749377, 16678913
Follows, from another pathway: PI(4,5)P2 is hydrolysed to I(1,4,5)P3 and DAG by cytosolic PLC[2] at the plasma membrane; PI(4,5)P2 is hydrolysed to I(1,4,5)P3 and DAG by tethered PLC[1] at the plasma membrane
Leads on, in another pathway, to: Hydrolysis of PC to PA by PLD

Participating genes (sub-pathways included) (4): cgs1, pck1, pck2, pka1

These steps make up the pathway: DAG and IP3 signaling
Reactome R-SPO-1489509

Part of: Intracellular signaling by second messengers
Child pathways:
- CaM pathway

References, PMID: 16260143